A KEGG organism pathway
Organism: Corynebacterium anserum (Prokaryotes > Bacteria > Actinomycetota > Corynebacterium)
Projected from a reference pathway through KEGG orthologs, so not all of it need apply to this organism.

[Reactions]
* Dolichyl phosphate D-mannose + [Protein]-L-serine => (Man)1 (Ser/Thr)1. Dolichyl phosphate D-mannose + [Protein]-L-serine <=> Dolichyl phosphate + G13027 (R07620, EC 2.4.1.109). Catalysed by dolichyl-phosphate-mannose-protein mannosyltransferase: GP473_06790.

This pathway is Mannose type O-glycan biosynthesis - Corynebacterium anserum.
KEGG pathway cans00515
Class: Metabolism > Glycan biosynthesis and metabolism
